IMP biosynthesis via de novo pathway in Jannaschia faecimaris

Class: Purine metabolism. Proteins placed by automatic annotation (unreviewed entries).

Sub-pathway: IMP from 5-formamido-1-(5-phospho-D-ribosyl)imidazole-4-carboxamide
Step 1 of 1: IMP cyclohydrolase (EC 3.5.4.10); phosphoribosylaminoimidazolecarboxamide formyltransferase (EC 2.1.2.3). Genes: purH (SAMN05444004_103174, A0A1H3MW03)
  IMP + H2O = 5-formamido-1-(5-phospho-D-ribosyl)imidazole-4-carboxamide [RHEA:18445]
  (6R)-10-formyltetrahydrofolate + 5-amino-1-(5-phospho-beta-D-ribosyl)imidazole-4-carboxamide = 5-formamido-1-(5-phospho-D-ribosyl)imidazole-4-carboxamide + (6S)-5,6,7,8-tetrahydrofolate [RHEA:22192]

Sub-pathway: N(1)-(5-phospho-D-ribosyl)glycinamide from 5-phospho-alpha-D-ribose 1-diphosphate
Step 1 of 2: amidophosphoribosyltransferase (EC 2.4.2.14). Genes: purF (SAMN05444004_11057, A0A1H3S0B5)
  5-phospho-beta-D-ribosylamine + L-glutamate + diphosphate = 5-phospho-alpha-D-ribose 1-diphosphate + L-glutamine + H2O [RHEA:14905]
Step 2 of 2: phosphoribosylamine--glycine ligase (EC 6.3.4.13). Genes: purD (SAMN05444004_112115, A0A1H3SLX8)
  5-phospho-beta-D-ribosylamine + glycine + ATP = N(1)-(5-phospho-beta-D-ribosyl)glycinamide + ADP + phosphate + H(+) [RHEA:17453]

Sub-pathway: N(2)-formyl-N(1)-(5-phospho-D-ribosyl)glycinamide from N(1)-(5-phospho-D-ribosyl)glycinamide (10-formyl THF route)
Step 1 of 1: phosphoribosylglycinamide formyltransferase 1 (EC 2.1.2.2). Genes: SAMN05444004_11265 (A0A1H3SKF5)
  N(1)-(5-phospho-beta-D-ribosyl)glycinamide + (6R)-10-formyltetrahydrofolate = N(2)-formyl-N(1)-(5-phospho-beta-D-ribosyl)glycinamide + (6S)-5,6,7,8-tetrahydrofolate + H(+) [RHEA:15053]

Sub-pathway: 5-amino-1-(5-phospho-D-ribosyl)imidazole from N(2)-formyl-N(1)-(5-phospho-D-ribosyl)glycinamide
Step 1 of 2: phosphoribosylformylglycinamidine synthase (EC 6.3.5.3). Genes: purL (SAMN05444004_10963, A0A1H3RPF5), purS (SAMN05444004_10974, A0A1H3RR66)
  N(2)-formyl-N(1)-(5-phospho-beta-D-ribosyl)glycinamide + L-glutamine + ATP + H2O = 2-formamido-N(1)-(5-O-phospho-beta-D-ribosyl)acetamidine + L-glutamate + ADP + phosphate + H(+) [RHEA:17129]
Step 1 of 2: phosphoribosylformylglycinamidine synthase (EC 6.3.5.3); glutaminase (EC 3.5.1.2). Genes: purQ (SAMN05444004_10979, A0A1H3RRY4)
  N(2)-formyl-N(1)-(5-phospho-beta-D-ribosyl)glycinamide + L-glutamine + ATP + H2O = 2-formamido-N(1)-(5-O-phospho-beta-D-ribosyl)acetamidine + L-glutamate + ADP + phosphate + H(+) [RHEA:17129]
  L-glutamine + H2O = L-glutamate + NH4(+) [RHEA:15889]
Step 2 of 2: phosphoribosylformylglycinamidine cyclo-ligase (EC 6.3.3.1). Genes: purM (SAMN05444004_11264, A0A1H3SJ99)
  2-formamido-N(1)-(5-O-phospho-beta-D-ribosyl)acetamidine + ATP = 5-amino-1-(5-phospho-beta-D-ribosyl)imidazole + ADP + phosphate + H(+) [RHEA:23032]

Sub-pathway: 5-amino-1-(5-phospho-D-ribosyl)imidazole-4-carboxylate from 5-amino-1-(5-phospho-D-ribosyl)imidazole (N5-CAIR route)
Step 1 of 2: 5-(carboxyamino)imidazole ribonucleotide synthase (EC 6.3.4.18). Genes: purK (SAMN05444004_102258, A0A1H3LNW2)
  5-amino-1-(5-phospho-beta-D-ribosyl)imidazole + hydrogencarbonate + ATP = 5-carboxyamino-1-(5-phospho-D-ribosyl)imidazole + ADP + phosphate + 2 H(+) [RHEA:19317]
Step 2 of 2: 5-(carboxyamino)imidazole ribonucleotide mutase (EC 5.4.99.18). Genes: purE (SAMN05444004_102259, A0A1H3LN61)
  5-carboxyamino-1-(5-phospho-D-ribosyl)imidazole + H(+) = 5-amino-1-(5-phospho-D-ribosyl)imidazole-4-carboxylate [RHEA:13193]

Sub-pathway: 5-amino-1-(5-phospho-D-ribosyl)imidazole-4-carboxamide from 5-amino-1-(5-phospho-D-ribosyl)imidazole-4-carboxylate
Step 1 of 2: phosphoribosylaminoimidazolesuccinocarboxamide synthase (EC 6.3.2.6). Genes: purC (SAMN05444004_10973, A0A1H3RQ52)
  5-amino-1-(5-phospho-D-ribosyl)imidazole-4-carboxylate + L-aspartate + ATP = (2S)-2-[5-amino-1-(5-phospho-beta-D-ribosyl)imidazole-4-carboxamido]succinate + ADP + phosphate + 2 H(+) [RHEA:22628]
Step 2 of 2: adenylosuccinate lyase (EC 4.3.2.2). Genes: SAMN05444004_106129 (A0A1H3QGQ8)
  (2S)-2-[5-amino-1-(5-phospho-beta-D-ribosyl)imidazole-4-carboxamido]succinate = 5-amino-1-(5-phospho-beta-D-ribosyl)imidazole-4-carboxamide + fumarate [RHEA:23920]
  N(6)-(1,2-dicarboxyethyl)-AMP = fumarate + AMP [RHEA:16853]
